Organism: Pipra filicauda. Proteins placed by automatic annotation (unreviewed entries).

Sub-pathway: S-adenosylmethioninamine from S-adenosyl-L-methionine
Step 1 of 1: adenosylmethionine decarboxylase (EC 4.1.1.50). Genes: AMD1 (A0A6J2IDY1)
  S-adenosyl-L-methionine + H(+) = S-adenosyl 3-(methylsulfanyl)propylamine + CO2 [RHEA:15981]

Pathway: S-adenosylmethioninamine biosynthesis (amine and polyamine biosynthesis) in Pipra filicauda.
